# Valine, leucine and isoleucine degradation - Halioxenophilus aromaticivorans
KEGG pathway haro00280
Organism: Halioxenophilus aromaticivorans (Prokaryotes > Bacteria > other Gammaproteobacteria > Halioxenophilus)
Projected from a reference pathway through KEGG orthologs, so not all of it need apply to this organism.
Only part of this genome's gene assignments is listed here.
Class: Metabolism > Amino acid metabolism

Leucine degradation, leucine => acetoacetate + acetyl-CoA (module M00036, complete in this genome)
1. L-Leucine <=> 4-Methyl-2-oxopentanoate. L-Leucine + 2-Oxoglutarate <=> 4-Methyl-2-oxopentanoate + L-Glutamate (R01090, EC 2.6.1.42). Catalysed by branched-chain amino acid aminotransferase: ilvE (R50071_43080).
2. 4-Methyl-2-oxopentanoate + Enzyme N6-(lipoyl)lysine => [Dihydrolipoyllysine-residue (2-methylpropanoyl)transferase] S-(3-methylbutanoyl)dihydrolipoyllysine. 4-Methyl-2-oxopentanoate + Thiamin diphosphate <=> 3-Methyl-1-hydroxybutyl-ThPP + CO2 (R07601, EC 1.2.4.4). Catalysed by 2-oxoisovalerate dehydrogenase E1 component: R50071_29930. Then: 3-Methyl-1-hydroxybutyl-ThPP + Enzyme N6-(lipoyl)lysine <=> [Dihydrolipoyllysine-residue (2-methylpropanoyl)transferase] S-(3-methylbutanoyl)dihydrolipoyllysine + Thiamin diphosphate (R07602, EC 1.2.4.4). Catalysed by 2-oxoisovalerate dehydrogenase E1 component: R50071_29930.
3. [Dihydrolipoyllysine-residue (2-methylpropanoyl)transferase] S-(3-methylbutanoyl)dihydrolipoyllysine => 3-Methylbutanoyl-CoA + Enzyme N6-(dihydrolipoyl)lysine. Reaction R04097.
4. Enzyme N6-(dihydrolipoyl)lysine => Enzyme N6-(lipoyl)lysine. Enzyme N6-(dihydrolipoyl)lysine + NAD+ <=> Enzyme N6-(lipoyl)lysine + NADH + H+ (R07618, EC 1.8.1.4). Catalysed by dihydrolipoyl dehydrogenase: lpdA_1 (R50071_32450), lpdA_2 (R50071_35420).
5. From the product of step 3: 3-Methylbutanoyl-CoA => 3-Methylcrotonyl-CoA. 3-Methylbutanoyl-CoA + FAD <=> 3-Methylcrotonyl-CoA + FADH2 (R04095, EC 1.3.8.7). Catalysed by acyl-CoA dehydrogenase: R50071_22310, R50071_33980, R50071_34080, R50071_34550.
6. 3-Methylcrotonyl-CoA => 3-Methylglutaconyl-CoA. ATP + 3-Methylcrotonyl-CoA + HCO3- <=> ADP + Orthophosphate + 3-Methylglutaconyl-CoA (R04138, EC 6.4.1.4). Catalysed by 3-methylcrotonyl-CoA carboxylase beta subunit: liuB (R50071_27320).
7. 3-Methylglutaconyl-CoA <=> (S)-3-Hydroxy-3-methylglutaryl-CoA. (S)-3-Hydroxy-3-methylglutaryl-CoA <=> 3-Methylglutaconyl-CoA + H2O (R02085, EC 4.2.1.18). Catalysed by methylglutaconyl-CoA hydratase: R50071_27310.
8. (S)-3-Hydroxy-3-methylglutaryl-CoA => Acetoacetate. (S)-3-Hydroxy-3-methylglutaryl-CoA <=> Acetyl-CoA + Acetoacetate (R01360, EC 4.1.3.4). Catalysed by hydroxymethylglutaryl-CoA lyase: R50071_22540, R50071_29610.

Further reactions
3-Methyl-2-oxobutanoic acid + Thiamin diphosphate => 2-Methyl-1-hydroxypropyl-ThPP. 3-Methyl-2-oxobutanoic acid + Thiamin diphosphate <=> 2-Methyl-1-hydroxypropyl-ThPP + CO2 (R07599, EC 1.2.4.4). Catalysed by 2-oxoisovalerate dehydrogenase E1 component: R50071_29930.
2-Methyl-1-hydroxypropyl-ThPP + Enzyme N6-(lipoyl)lysine <=> [Dihydrolipoyllysine-residue (2-methylpropanoyl)transferase] S-(2-methylpropanoyl)dihydrolipoyllysine + Thiamin diphosphate (R07600, EC 1.2.4.4). Catalysed by 2-oxoisovalerate dehydrogenase E1 component: R50071_29930.
(S)-3-Methyl-2-oxopentanoic acid + Thiamin diphosphate => 2-Methyl-1-hydroxybutyl-ThPP. (S)-3-Methyl-2-oxopentanoic acid + Thiamin diphosphate <=> 2-Methyl-1-hydroxybutyl-ThPP + CO2 (R07603, EC 1.2.4.4). Catalysed by 2-oxoisovalerate dehydrogenase E1 component: R50071_29930.
Enzyme N6-(lipoyl)lysine + 2-Methyl-1-hydroxybutyl-ThPP => [Dihydrolipoyllysine-residue (2-methylpropanoyl)transferase] S-(2-methylbutanoyl)dihydrolipoyllysine + Thiamin diphosphate. 2-Methyl-1-hydroxybutyl-ThPP + Enzyme N6-(lipoyl)lysine <=> [Dihydrolipoyllysine-residue (2-methylpropanoyl)transferase] S-(2-methylbutanoyl)dihydrolipoyllysine + Thiamin diphosphate (R07604, EC 1.2.4.4). Catalysed by 2-oxoisovalerate dehydrogenase E1 component: R50071_29930.
(S)-2-Methylbutanoyl-CoA => 2-Methylbut-2-enoyl-CoA. (S)-2-Methylbutanoyl-CoA + Acceptor <=> 2-Methylbut-2-enoyl-CoA + Reduced acceptor (R03172, EC 1.3.8.7). Catalysed by acyl-CoA dehydrogenase: R50071_22310, R50071_33980, R50071_34080, R50071_34550.
2-Methylbut-2-enoyl-CoA => (2S,3S)-3-Hydroxy-2-methylbutanoyl-CoA. (2S,3S)-3-Hydroxy-2-methylbutanoyl-CoA <=> 2-Methylbut-2-enoyl-CoA + H2O (R04204, EC 4.2.1.17). Catalysed by 3-hydroxyacyl-CoA dehydrogenase / enoyl-CoA hydratase / 3-hydroxybutyryl-CoA epimerase / enoyl-CoA isomerase: fadB (R50071_32180).
(2S,3S)-3-Hydroxy-2-methylbutanoyl-CoA <=> 2-Methylacetoacetyl-CoA. (2S,3S)-3-Hydroxy-2-methylbutanoyl-CoA + NAD+ <=> 2-Methylacetoacetyl-CoA + NADH + H+ (R04203, EC 1.1.1.35). Catalysed by 3-hydroxyacyl-CoA dehydrogenase / enoyl-CoA hydratase / 3-hydroxybutyryl-CoA epimerase / enoyl-CoA isomerase: fadB.
Acetyl-CoA <=> Acetoacetyl-CoA. 2 Acetyl-CoA <=> CoA + Acetoacetyl-CoA (R00238, EC 2.3.1.9). Catalysed by acetyl-CoA C-acetyltransferase: R50071_06800, R50071_14170.
2-Methylpropanoyl-CoA => 2-Methylprop-2-enoyl-CoA. 2-Methylpropanoyl-CoA + Acceptor <=> 2-Methylprop-2-enoyl-CoA + Reduced acceptor (R02661, EC 1.3.8.7). Catalysed by acyl-CoA dehydrogenase: R50071_22310, R50071_33980, R50071_34080, R50071_34550.
2-Methylprop-2-enoyl-CoA => (S)-3-Hydroxyisobutyryl-CoA. 2-Methylprop-2-enoyl-CoA + H2O <=> (S)-3-Hydroxyisobutyryl-CoA (R04224, EC 4.2.1.17). Catalysed by 3-hydroxyacyl-CoA dehydrogenase / enoyl-CoA hydratase / 3-hydroxybutyryl-CoA epimerase / enoyl-CoA isomerase: fadB.
(S)-3-Hydroxyisobutyrate <=> (S)-Methylmalonate semialdehyde. (S)-3-Hydroxyisobutyrate + NAD+ <=> (S)-Methylmalonate semialdehyde + NADH + H+ (R05066, EC 1.1.1.31). Catalysed by 3-hydroxyisobutyrate dehydrogenase: mmsB (R50071_27430).
Methylmalonate => (R)-Methylmalonyl-CoA. Methylmalonate + CoA + ATP <=> (R)-Methylmalonyl-CoA + AMP + Diphosphate (R03383, EC 6.2.1.-). Catalysed by malonyl-CoA/methylmalonyl-CoA synthetase: R50071_19080.
3-Methylcrotonyl-CoA <=> 3-Hydroxyisovaleryl-CoA. 3-Hydroxyisovaleryl-CoA <=> 3-Methylcrotonyl-CoA + H2O (R04137, EC 4.2.1.17). Catalysed by 3-hydroxyacyl-CoA dehydrogenase / enoyl-CoA hydratase / 3-hydroxybutyryl-CoA epimerase / enoyl-CoA isomerase: fadB.
Acetoacetate <=> Acetoacetyl-CoA. Succinyl-CoA + Acetoacetate <=> Succinate + Acetoacetyl-CoA (R00410, EC 2.8.3.5). Catalysed by 3-oxoacid CoA-transferase subunit A: R50071_31860.
Acetoacetate => Acetoacetyl-CoA. ATP + Acetoacetate + CoA <=> AMP + Diphosphate + Acetoacetyl-CoA (R01357, EC 6.2.1.16). Catalysed by acetoacetyl-CoA synthetase: R50071_22280.
L-Valine <=> 3-Methyl-2-oxobutanoic acid. L-Valine + 2-Oxoglutarate <=> 3-Methyl-2-oxobutanoic acid + L-Glutamate (R01214, EC 2.6.1.42). Catalysed by branched-chain amino acid aminotransferase: ilvE.
2-Methyl-3-oxopropanoate => Propanoyl-CoA. 2-Methyl-3-oxopropanoate + CoA + NAD+ <=> Propanoyl-CoA + CO2 + NADH + H+ (R00922, EC 1.2.1.27). Catalysed by malonate-semialdehyde dehydrogenase (acetylating) / methylmalonate-semialdehyde dehydrogenase: R50071_27460, R50071_28430.
L-Isoleucine <=> (S)-3-Methyl-2-oxopentanoic acid. L-Isoleucine + 2-Oxoglutarate <=> (S)-3-Methyl-2-oxopentanoic acid + L-Glutamate (R02199, EC 2.6.1.42). Catalysed by branched-chain amino acid aminotransferase: ilvE.

Modules complete in this genome
Leucine degradation, leucine => acetoacetate + acetyl-CoA (M00036)
